L-valine biosynthesis in Paenactinomyces guangxiensis

Class: Amino-acid biosynthesis. Proteins placed by automatic annotation (unreviewed entries).

Sub-pathway: L-valine from pyruvate
Step 1 of 4: acetolactate synthase (EC 2.2.1.6). Genes: ilvB (H1191_09435, A0A7W1WR47), ilvN (H1191_09440, A0A7W1WRB1)
  2 pyruvate + H(+) = (2S)-2-acetolactate + CO2 [RHEA:25249]
Step 2 of 4: ketol-acid reductoisomerase (NADP(+)) (EC 1.1.1.86); ketol-acid reductoisomerase [NAD(P)(+)] (EC 1.1.1.383). Genes: ilvC (H1191_09445, A0A7W1WR28)
  (2R)-2,3-dihydroxy-3-methylbutanoate + NADP(+) = (2S)-2-acetolactate + NADPH + H(+) [RHEA:22068]
  (2R,3R)-2,3-dihydroxy-3-methylpentanoate + NADP(+) = (S)-2-ethyl-2-hydroxy-3-oxobutanoate + NADPH + H(+) [RHEA:13493]
Step 3 of 4: dihydroxy-acid dehydratase (EC 4.2.1.9). Genes: ilvD (H1191_09430, A0A7W2A8D1)
  (2R,3R)-2,3-dihydroxy-3-methylpentanoate = (S)-3-methyl-2-oxopentanoate + H2O [RHEA:27694]
  (2R)-2,3-dihydroxy-3-methylbutanoate = 3-methyl-2-oxobutanoate + H2O [RHEA:24809]
Step 4 of 4: branched-chain-amino-acid transaminase (EC 2.6.1.42). Genes: ilvE (H1191_18040, A0A7W1WU95)
  L-isoleucine + 2-oxoglutarate = (S)-3-methyl-2-oxopentanoate + L-glutamate [RHEA:24801]
  L-valine + 2-oxoglutarate = 3-methyl-2-oxobutanoate + L-glutamate [RHEA:24813]
  L-leucine + 2-oxoglutarate = 4-methyl-2-oxopentanoate + L-glutamate [RHEA:18321]
